Pathway: Folate biosynthesis - Enterobacter mori
KEGG pathway emor00790
Organism: Enterobacter mori (Prokaryotes > Bacteria > Enterobacteria > Enterobacter)
Genes are placed on KEGG's reference pathway by orthology. The organism may not use every step.
Class: Metabolism > Metabolism of cofactors and vitamins

Tetrahydrofolate biosynthesis, GTP => THF (module M00126, complete in this genome)
Step 1: GTP => Formamidopyrimidine nucleoside triphosphate. GTP + H2O <=> Formamidopyrimidine nucleoside triphosphate (R00428, EC 3.5.4.16). Catalysed by GTP cyclohydrolase IA: folE (L6Y89_14745).
Step 2: Formamidopyrimidine nucleoside triphosphate => 2,5-Diaminopyrimidine nucleoside triphosphate. Formamidopyrimidine nucleoside triphosphate + H2O <=> 2,5-Diaminopyrimidine nucleoside triphosphate + Formate (R05046, EC 3.5.4.16). Catalysed by GTP cyclohydrolase IA: folE.
Step 3: 2,5-Diaminopyrimidine nucleoside triphosphate <=> 2,5-Diamino-6-(5'-triphosphoryl-3',4'-trihydroxy-2'-oxopentyl)-amino-4-oxopyrimidine (R05048, EC 3.5.4.16). Catalysed by GTP cyclohydrolase IA: folE.
Step 4: 2,5-Diamino-6-(5'-triphosphoryl-3',4'-trihydroxy-2'-oxopentyl)-amino-4-oxopyrimidine => 7,8-Dihydroneopterin 3'-triphosphate. 7,8-Dihydroneopterin 3'-triphosphate + H2O <=> 2,5-Diamino-6-(5'-triphosphoryl-3',4'-trihydroxy-2'-oxopentyl)-amino-4-oxopyrimidine (R04639, EC 3.5.4.16). Catalysed by GTP cyclohydrolase IA: folE.
Step 5: 7,8-Dihydroneopterin 3'-triphosphate => Dihydroneopterin phosphate. 7,8-Dihydroneopterin 3'-triphosphate + H2O <=> Dihydroneopterin phosphate + Diphosphate (R04638, EC 3.6.1.67). Catalysed by dihydroneopterin triphosphate diphosphatase: nudB (L6Y89_13060).
Step 6: Dihydroneopterin phosphate => 7,8-Dihydroneopterin. Reaction R04621. No gene is listed for this step.
Alternative to steps 5-6: 7,8-Dihydroneopterin 3'-triphosphate => 7,8-Dihydroneopterin. 7,8-Dihydroneopterin 3'-triphosphate + 3 H2O <=> 7,8-Dihydroneopterin + 3 Orthophosphate (R04620, EC 3.1.3.1). Catalysed by alkaline phosphatase: phoA (L6Y89_04530).
Step 7: 7,8-Dihydroneopterin => 6-(Hydroxymethyl)-7,8-dihydropterin. 7,8-Dihydroneopterin <=> Glycolaldehyde + 6-(Hydroxymethyl)-7,8-dihydropterin (R03504, EC 4.1.2.25). Catalysed by 7,8-dihydroneopterin aldolase/epimerase/oxygenase: folB (L6Y89_18665).
Step 8: 6-(Hydroxymethyl)-7,8-dihydropterin => 6-Hydroxymethyl-7,8-dihydropterin diphosphate. ATP + 6-(Hydroxymethyl)-7,8-dihydropterin <=> AMP + 6-Hydroxymethyl-7,8-dihydropterin diphosphate (R03503, EC 2.7.6.3). Catalysed by 2-amino-4-hydroxy-6-hydroxymethyldihydropteridine diphosphokinase: folK (L6Y89_03730).
Step 9: From the product of step 7: 6-(Hydroxymethyl)-7,8-dihydropterin => Dihydropteroate. 6-(Hydroxymethyl)-7,8-dihydropterin + 4-Aminobenzoate <=> Dihydropteroate + H2O (R03066, EC 2.5.1.15). Catalysed by dihydropteroate synthase: folP (L6Y89_19500).
Step 10: From the product of step 8: 6-Hydroxymethyl-7,8-dihydropterin diphosphate => Dihydropteroate. 6-Hydroxymethyl-7,8-dihydropterin diphosphate + 4-Aminobenzoate <=> Diphosphate + Dihydropteroate (R03067, EC 2.5.1.15). Catalysed by dihydropteroate synthase: folP.
Step 11: Dihydropteroate => Dihydrofolate. ATP + Dihydropteroate + L-Glutamate <=> ADP + Orthophosphate + Dihydrofolate (R02237, EC 6.3.2.12, 6.3.2.17). Catalysed by dihydrofolate synthase / folylpolyglutamate synthase: folC (L6Y89_15335).
Step 12: Dihydrofolate <=> Tetrahydrofolate. Tetrahydrofolate + NAD+ <=> Dihydrofolate + NADH + H+ (R00936, EC 1.5.1.3). Catalysed by dihydrofolate reductase: folA (L6Y89_03300); dihydromonapterin reductase / dihydrofolate reductase: folM (L6Y89_09495). Alternatively: Tetrahydrofolate + NADP+ <=> Dihydrofolate + NADPH + H+ (R00939, EC 1.5.1.3). Catalysed by dihydrofolate reductase: folA; dihydromonapterin reductase / dihydrofolate reductase: folM.

PreQ1 biosynthesis, GTP => 7-Aminomethyl-7-deazaguanine (module M00988, complete in this genome)
Step 1: GTP => Formamidopyrimidine nucleoside triphosphate. Reaction R00428 (folE), as in step 1 of module M00126.
Step 2: Formamidopyrimidine nucleoside triphosphate => 2,5-Diaminopyrimidine nucleoside triphosphate. Reaction R05046 (folE), as in step 2 of module M00126.
Step 3: 2,5-Diaminopyrimidine nucleoside triphosphate => 2,5-Diamino-6-(5'-triphosphoryl-3',4'-trihydroxy-2'-oxopentyl)-amino-4-oxopyrimidine. Reaction R05048 (folE), as in step 3 of module M00126.
Step 4: 2,5-Diamino-6-(5'-triphosphoryl-3',4'-trihydroxy-2'-oxopentyl)-amino-4-oxopyrimidine => 7,8-Dihydroneopterin 3'-triphosphate. Reaction R04639 (folE), as in step 4 of module M00126.
Step 5: 7,8-Dihydroneopterin 3'-triphosphate => 6-Carboxy-5,6,7,8-tetrahydropterin. 7,8-Dihydroneopterin 3'-triphosphate + H2O <=> 6-Carboxy-5,6,7,8-tetrahydropterin + Acetaldehyde + Triphosphate (R09959, EC 4.1.2.50). Catalysed by 6-pyruvoyltetrahydropterin/6-carboxytetrahydropterin synthase: queD (L6Y89_17240).
Step 6: 6-Carboxy-5,6,7,8-tetrahydropterin => 7-Carboxy-7-carbaguanine. 6-Carboxy-5,6,7,8-tetrahydropterin <=> 7-Carboxy-7-carbaguanine + Ammonia (R10002, EC 4.3.99.3). Catalysed by 7-carboxy-7-deazaguanine synthase: queE (L6Y89_17245).
Step 7: 7-Carboxy-7-carbaguanine => 7-Cyano-7-carbaguanine. 2 ATP + Ammonia + 7-Carboxy-7-carbaguanine <=> 2 AMP + 2 Diphosphate + 7-Cyano-7-carbaguanine (R09978, EC 6.3.4.20). Catalysed by 7-cyano-7-deazaguanine synthase: queC (L6Y89_04845).
Step 8: 7-Cyano-7-carbaguanine => 7-Aminomethyl-7-carbaguanine. 7-Aminomethyl-7-carbaguanine + 2 NADP+ <=> 7-Cyano-7-carbaguanine + 2 NADPH + 2 H+ (R07605, EC 1.7.1.13). Catalysed by 7-cyano-7-deazaguanine reductase: queF (L6Y89_17335).

Molybdenum cofactor biosynthesis, GTP => molybdenum cofactor (module M00880, complete in this genome)
Step 1: GTP => (8S)-3',8-Cyclo-7,8-dihydroguanosine 5'-triphosphate. GTP + S-Adenosyl-L-methionine + Reduced acceptor <=> (8S)-3',8-Cyclo-7,8-dihydroguanosine 5'-triphosphate + 5'-Deoxyadenosine + L-Methionine + Acceptor (R09394, EC 4.1.99.22). Catalysed by GTP 3',8-cyclase: moaA (L6Y89_06530).
Step 2: (8S)-3',8-Cyclo-7,8-dihydroguanosine 5'-triphosphate => Precursor Z. (8S)-3',8-Cyclo-7,8-dihydroguanosine 5'-triphosphate + H2O <=> Precursor Z + Diphosphate (R11372, EC 4.6.1.17). Catalysed by cyclic pyranopterin monophosphate synthase: moaC (L6Y89_06540).
Step 3: Precursor Z => Molybdopterin. Precursor Z + 2 Thiocarboxy-[sulfur-carrier protein] <=> Molybdopterin + 2 Sulfur-carrier protein (R09395, EC 2.8.1.12). Catalysed by molybdopterin synthase catalytic subunit: moaE (L6Y89_06550).
Step 4: Molybdopterin => Adenylated molybdopterin. ATP + Molybdopterin <=> Diphosphate + Adenylated molybdopterin (R09726, EC 2.7.7.75). Catalysed by molybdopterin adenylyltransferase: moaB (L6Y89_06535); molybdopterin adenylyltransferase: mog (L6Y89_03200).
Step 5: Adenylated molybdopterin => Molybdoenzyme molybdenum cofactor. Adenylated molybdopterin + Molybdate <=> Molybdoenzyme molybdenum cofactor + AMP + H2O (R09735, EC 2.10.1.1). Catalysed by molybdopterin molybdotransferase: moeA (L6Y89_06850).

Further reactions
GTP => 2,5-Diamino-6-(5-phospho-D-ribosylamino)pyrimidin-4(3H)-one. GTP + 4 H2O <=> Formate + 2,5-Diamino-6-(5-phospho-D-ribosylamino)pyrimidin-4(3H)-one + 2 Orthophosphate (R00425, EC 3.5.4.25). Catalysed by GTP cyclohydrolase II: ribA (L6Y89_11920).
7,8-Dihydroneopterin 3'-triphosphate => 6-Pyruvoyltetrahydropterin. 7,8-Dihydroneopterin 3'-triphosphate <=> 6-Pyruvoyltetrahydropterin + Triphosphate (R04286, EC 4.2.3.12). Catalysed by 6-pyruvoyltetrahydropterin/6-carboxytetrahydropterin synthase: queD.
7,8-Dihydroneopterin 3'-triphosphate <=> 7,8-Dihydromonapterin 3'-triphosphate (R11082, EC 5.1.99.7). Catalysed by D-erythro-7,8-dihydroneopterin triphosphate epimerase: folX (L6Y89_15275).
7,8-Dihydroneopterin => 7,8-Dihydroxanthopterin. 7,8-Dihydroneopterin + Oxygen <=> 7,8-Dihydroxanthopterin + Formate + Glycolaldehyde (R11037, EC 1.13.11.81). Catalysed by 7,8-dihydroneopterin aldolase/epimerase/oxygenase: folB.
7,8-Dihydroneopterin <=> 7,8-Dihydromonapterin (R11073, EC 5.1.99.8). Catalysed by 7,8-dihydroneopterin aldolase/epimerase/oxygenase: folB.
7,8-Dihydromonapterin => 5,6,7,8-Tetrahydromonapterin. 5,6,7,8-Tetrahydromonapterin + NADP+ <=> 7,8-Dihydromonapterin + NADPH + H+ (R11019, EC 1.5.1.50). Catalysed by dihydromonapterin reductase / dihydrofolate reductase: folM.
Dihydrofolate <=> Folate. Dihydrofolate + NAD+ <=> Folate + NADH + H+ (R02235, EC 1.5.1.3). Catalysed by dihydrofolate reductase: folA.
Folate => Tetrahydrofolate. Tetrahydrofolate + 2 NAD+ <=> Folate + 2 NADH + 2 H+ (R00937, EC 1.5.1.3). Catalysed by dihydrofolate reductase: folA.
Tetrahydrofolate <=> THF-L-glutamate. ATP + Tetrahydrofolate + L-Glutamate <=> ADP + Orthophosphate + THF-L-glutamate (R00942, EC 6.3.2.17). Catalysed by dihydrofolate synthase / folylpolyglutamate synthase: folC.
Folate => Tetrahydrofolate. Tetrahydrofolate + 2 NADP+ <=> Folate + 2 NADPH + 2 H+ (R00940, EC 1.5.1.3). Catalysed by dihydrofolate reductase: folA.
Dihydrofolate <=> Folate. Dihydrofolate + NADP+ <=> Folate + NADPH + H+ (R02236, EC 1.5.1.3). Catalysed by dihydrofolate reductase: folA.
7,8-Dihydrobiopterin => Tetrahydrobiopterin. Tetrahydrobiopterin + NADP+ <=> 7,8-Dihydrobiopterin + NADPH + H+ (R11765, EC 1.5.1.3). Catalysed by dihydrofolate reductase: folA.
Molybdoenzyme molybdenum cofactor => Guanylyl molybdenum cofactor. Molybdoenzyme molybdenum cofactor + GTP <=> Guanylyl molybdenum cofactor + Diphosphate (R11581, EC 2.7.7.77). Catalysed by molybdenum cofactor guanylyltransferase: mobA (L6Y89_22110).
Chorismate => 4-Amino-4-deoxychorismate. Chorismate + L-Glutamine <=> 4-Amino-4-deoxychorismate + L-Glutamate (R01716, EC 2.6.1.85). Catalysed by para-aminobenzoate synthetase component II: pabA (L6Y89_20420); para-aminobenzoate synthetase component I: pabB (L6Y89_12795).
4-Amino-4-deoxychorismate => 4-Aminobenzoate. 4-Amino-4-deoxychorismate <=> 4-Aminobenzoate + Pyruvate (R05553, EC 4.1.3.38). Catalysed by 4-amino-4-deoxychorismate lyase: pabC (L6Y89_08290).
THF-polyglutamate <=> THF-polyglutamate. ATP + THF-polyglutamate(n) + L-Glutamate <=> ADP + Orthophosphate + THF-polyglutamate(n+1) (R04241, EC 6.3.2.17). Catalysed by dihydrofolate synthase / folylpolyglutamate synthase: folC.

Compounds on the reference map, across all species
GTP; Tetrahydrofolate; 5-Phospho-alpha-D-ribose 1-diphosphate; 4-Hydroxybenzoate; Chorismate; Glycolaldehyde; Dihydrobiopterin; Tetrahydrobiopterin; Dihydrofolate; Folate; 4-Aminobenzoate; Sepiapterin; Dihydropteroate; 5,6,7,8-Tetrahydromethanopterin; 6-(Hydroxymethyl)-7,8-dihydropterin; 2,5-Diamino-6-(5-phospho-D-ribosylamino)pyrimidin-4(3H)-one; Pyrimidodiazepine; 7,8-Dihydrobiopterin; THF-polyglutamate; 6-Pyruvoyltetrahydropterin; 6-Lactoyl-5,6,7,8-tetrahydropterin; 6-Hydroxymethyl-7,8-dihydropterin diphosphate; 7,8-Dihydroneopterin; 7,8-Dihydroneopterin 3'-triphosphate; Formamidopyrimidine nucleoside triphosphate; 2,5-Diaminopyrimidine nucleoside triphosphate; Molybdopterin; Dihydroneopterin phosphate; Neopterin; 7,8-Dihydromethanopterin; 2,5-Diamino-6-(5'-triphosphoryl-3',4'-trihydroxy-2'-oxopentyl)-amino-4-oxopyrimidine; Biopterin; THF-L-glutamate; 4-Amino-4-deoxychorismate; 4a-Hydroxytetrahydrobiopterin; 7-Cyano-7-carbaguanine; 7-Aminomethyl-7-carbaguanine; Molybdoenzyme molybdenum cofactor; Precursor Z; Tetrahydrosarcinapterin; Adenylated molybdopterin; Guanylyl molybdenum cofactor; 6-Carboxy-5,6,7,8-tetrahydropterin; 7-Carboxy-7-carbaguanine; L-threo-Tetrahydrobiopterin; 4-(beta-D-Ribofuranosyl)aniline 5'-phosphate; N-[(7,8-Dihydropterin-6-yl)methyl]-4-(beta-D-ribofuranosyl)aniline 5'-phosphate; 7,8-Dihydroneopterin 2'-phosphate; 7,8-Dihydroneopterin 2',3'-cyclic phosphate; 5,6,7,8-Tetrahydromonapterin; 7,8-Dihydromonapterin; 7,8-Dihydroxanthopterin; 7,8-Dihydromonapterin 3'-triphosphate; 4-(beta-D-Ribofuranosyl)phenol 5'-phosphate; (8S)-3',8-Cyclo-7,8-dihydroguanosine 5'-triphosphate; Cytidylyl molybdenum cofactor; Thio-molybdenum cofactor; 6-(1'-Hydroxy-2'-oxopropyl)-tetrahydropterin

Modules complete in this genome
Tetrahydrofolate biosynthesis, GTP => THF (M00126)
Molybdenum cofactor biosynthesis, GTP => molybdenum cofactor (M00880)
PreQ1 biosynthesis, GTP => 7-Aminomethyl-7-deazaguanine (M00988)

Related pathways
Purine metabolism; Benzoate degradation; Phenylalanine, tyrosine and tryptophan biosynthesis; One carbon pool by folate; Methane metabolism
